Pathway: Mismatch repair - Candidatus Methanoliparum sp. LAM-1
KEGG pathway melu03430
Organism: Candidatus Methanoliparum sp. LAM-1 (Prokaryotes > Archaea > Methanobacteriota > Methanoliparum)
Projected from a reference pathway through KEGG orthologs, so not all of it need apply to this organism.
Class: Genetic Information Processing > Replication and repair

[Genes]
* mutS (MTLP_09250): DNA mismatch repair protein MutS [K03555]
* mutL (MTLP_09240): DNA mismatch repair protein MutL [K03572]
* MTLP_13370: recombinase RecJ [K07462; EC 3.1.-.-]
* MTLP_08410: DNA polymerase III sliding clamp [K04802]
* MTLP_09610: ATP-dependent DNA ligase [K10747; EC 6.5.1.1, 6.5.1.6, 6.5.1.7]
